Organism: Panicum hallii
Source: MapMan bin assignment (PLAZA 5.0)

Genes assigned to this bin (2):
- Pahal.1G249300
- Pahal.7G133900

MapMan bin: RNA processing > mRNA sequestration > ribonuclease (TSN)
Identifier: 16.8.5
Parent bin: RNA processing > mRNA sequestration
